KBase model GCF_000953435.1: Porphyrin and chlorophyll metabolism
Organism: Johnevansia muelleri (SeqCode)
31 reactions and 12 genes.
The model file names no subsystems; reactions are grouped by the subsystem or pathway that their identifiers have in BiGG, VMH, KEGG or MetaCyc, so a group may be only a fragment of its pathway.

- S-Adenosyl-L-methionine + Precorrin 2 <-> S-Adenosyl-homocysteine + H+ + Precorrin 3A in the cytosol. S-Adenosyl-L-methionine:precorrin-4 C20-methyltransferase (EC 2.1.1.130), encoded by CEM_RS00335. KEGG R03948.
- S-Adenosyl-L-methionine + Cobalt-precorrin 4 <-> S-Adenosyl-homocysteine + H+ + Cobalt-precorrin 5 in the cytosol. cobalt-precorrin-4 methyltransferase (EC 2.1.1.133), encoded by CEM_RS00355. KEGG R05810.
- S-Adenosyl-L-methionine + Precorrin 4 <-> S-Adenosyl-homocysteine + H+ + Precorrin 5 in the cytosol. S-adenosyl-L-methionine:precorrin-4 C11 methyltransferase (EC 2.1.1.133), encoded by CEM_RS00355. KEGG R05181.
- S-Adenosyl-L-methionine + Precorrin 3B <-> S-Adenosyl-homocysteine + 2 H+ + Precorrin 4 in the cytosol. S-Adenosyl-L-methionine:precorrin-3B C17-methyltransferase (EC 2.1.1.131), encoded by CEM_RS00340. KEGG R05180.
- S-Adenosyl-L-methionine + Cobalt-precorrin 3 <-> S-Adenosyl-homocysteine + Cobalt-precorrin 4 in the cytosol. precorrin-3B C17-methyltransferase (EC 2.1.1.131), encoded by CEM_RS00340. KEGG R05809.
- ATP + H+ + Cob(I)yrinate diamide <-> Triphosphate + Adenosyl cobyrinate diamide in the cytosol. ATP:cob(I)yrinic acid-a,c-diamide Cobeta-adenosyltransferase (EC 2.5.1.17), encoded by CEM_RS00305. KEGG R05220.
- ATP + H+ + Cobinamide <-> Triphosphate + Adenosyl cobinamide in the cytosol. ATP:cobinamide Cobeta-adenosyltransferase (EC 2.5.1.17), encoded by CEM_RS00305. KEGG R07268.
- ATP + Adenosyl cobinamide <-> ADP + H+ + Adenosyl cobinamide phosphate in the cytosol. Adenosyl cobinamide kinase (EC 2.7.1.156), encoded by CEM_RS01445. KEGG R05221.
- ATP + (R)-1-Aminopropan-2-yl phosphate + Adenosylcobyric acid <-> ADP + Phosphate + H+ + Adenosyl cobinamide phosphate in the cytosol. adenosylcobyric acid:(R)-1-aminopropan-2-yl phosphate ligase (EC 6.3.1.10), encoded by CEM_RS01450. KEGG R06529.
- GTP + Adenosyl cobinamide phosphate <-> PPi + H+ + Adenosylcobinamide-GDP in the cytosol. Adenosyl cobinamide phosphate guanyltransferase (EC 2.7.7.62), encoded by CEM_RS01445. KEGG R05222.
- alpha-Ribazole + Adenosylcobinamide-GDP <-> H+ + GMP + Calomide in the cytosol. Adenosylcobalamin 5'-phosphate synthase (EC 2.7.8.26), encoded by CEM_RS01440. KEGG R05223.
- GTP + Adenosyl cobinamide <-> GDP + H+ + Adenosyl cobinamide phosphate in the cytosol. rxn04413 (EC 2.7.1.156), encoded by CEM_RS01445. KEGG R06558.
- ATP + 1-Aminopropan-2-ol + Adenosylcobyric acid <-> ADP + Phosphate + H+ + Adenosyl cobinamide in the cytosol. adenosylcobyric acid:(R)-1-aminopropan-2-ol ligase (ADP-forming) (EC 6.3.1.10), encoded by CEM_RS01450. KEGG R07302.
- 4 H2O + 4 ATP + 4 L-Glutamine + Adenosyl cobyrinate diamide <-> 4 ADP + 4 Phosphate + 4 L-Glutamate + 4 H+ + Adenosylcobyric acid in the cytosol. adenosylcobyric acid synthase (glutamine-hydrolysing) (EC 6.3.5.10), encoded by CEM_RS01410. KEGG R05225.
- ATP + L-Glutamate + tRNA-Glu -> PPi + AMP + H+ + L-Glutamyl-tRNA-Glu in the cytosol. L-Glutamate:tRNA(Glu) ligase (AMP-forming) (EC 6.1.1.17, 6.1.1.24), encoded by CEM_RS00590. KEGG R05578.
- 2 H+ + Cobalt-precorrin 8 <-> Cobyrinate in the cytosol. precorrin-8X methylmutase (EC 5.4.1.2, 5.4.99.60), encoded by CEM_RS00330. KEGG R05814.
- 3 H+ + Precorrin 8 <-> Hydrogenobyrinate in the cytosol. Precorrin 8X 11,12-methylmutase (EC 5.4.1.2, 5.4.99.61), encoded by CEM_RS00330. KEGG R05177.
- NADP + Precorrin 6B <-> NADPH + H+ + Precorrin 6A in the cytosol. precorrin-6Y:NADP+ oxidoreductase (EC 1.3.1.54), encoded by CEM_RS00345. KEGG R05150.
- NADPH + H+ + Cobalt-precorrin 6 <-> NADP + Cobalt-precorrin 6B in the cytosol. precorrin-6A reductase (EC 1.3.1.54), encoded by CEM_RS00345. KEGG R05812.
- NAD + Precorrin 2 -> NADH + 2 H+ + Sirohydrochlorin in the cytosol. S-Adenosyl-L-methionine:uroporphyrin-III C-methyltransferase (EC 1.3.1.76), no gene assigned. KEGG R03947.
- Sirohydrochlorin + Fe2+ -> 2 H+ + Siroheme in the cytosol. S-Adenosyl-L-methionine:uroporphyrin-III C-methyltransferase (EC 4.99.1.4), no gene assigned. KEGG R02864.
- 3 O2 + 2 ProtoporphyrinogenIX -> 6 H2O + 2 Protoporphyrin in the cytosol. Protoporphyrinogen-IX:oxygen oxidoreductase (EC 1.3.3.4), no gene assigned. KEGG R03222.
- Protoporphyrin + Fe2+ -> Heme + 2 H+ in the cytosol. protoheme ferro-lyase (protoporphyrin-forming) (EC 4.99.1.1), no gene assigned. KEGG R00310.
- H2O + Heme + Farnesyldiphosphate <-> PPi + H+ + hemeO in the cytosol. protoheme IX farnesyltransferase (EC 2.5.1.-), encoded by CEM_RS00380. KEGG R07411.
- 2 5-Aminolevulinate -> 2 H2O + H+ + Porphobilinogen in the cytosol. 5-aminolevulinate hydro-lyase (adding 5-aminolevulinate and cyclizing; porphobilinogen-forming) (EC 4.2.1.24), no gene assigned. KEGG R00036.
- H2O + 4 Porphobilinogen -> 4 NH3 + Hydroxymethylbilane in the cytosol. porphobilinogen:(4-[2-carboxyethyl]-3-[carboxymethyl]pyrrol-2-yl)methyltransferase (hydrolysing) (EC 2.5.1.61, 4.3.1.8), no gene assigned. KEGG R00084.
- Hydroxymethylbilane -> H2O + UroporphyrinogenIII in the cytosol. Hydroxymethylbilane hydro-lyase(cyclizing) (EC 4.2.1.75), no gene assigned. KEGG R03165.
- 4 H+ + UroporphyrinogenIII -> 4 CO2 + CoproporphyrinogenIII in the cytosol. Uroporphyrinogen-III carboxy-lyase (EC 4.1.1.37), no gene assigned. KEGG R03197.
- 2 H2O + 4 fe3 -> O2 + 4 H+ + 4 Fe2+ in the cytosol. Fe(II):oxygen oxidoreductase (EC 1.16.3.1), no gene assigned. KEGG R00078.
- Nicotinate ribonucleotide + Dimethylbenzimidazole -> H+ + Niacin + alpha-Ribazole 5'-phosphate in the cytosol. Nicotinate-nucleotide:dimethylbenzimidazole phospho-D-ribosyltransferase (EC 2.4.2.21), no gene assigned. KEGG R04148.
- H2O + alpha-Ribazole 5'-phosphate -> Phosphate + alpha-Ribazole in the cytosol. alpha-ribazole 5-phosphate phosphatase (EC 3.1.3.73), no gene assigned. KEGG R04594.